# BEST3
Organism: Homo sapiens
Evidence: text mining, prediction, high-throughput screens or automatic expansion of pathway diagrams; not curated as such by hand
Identifier: Q8N1M1
Protein name: Bestrophin-3

Text-mined or predicted regulation:
Transcription factors without a cited paper, each regulates transcription of BEST3: CTCF, FOXA1, GATA2, SOX2, STAT1, TFAP2C [PAZAR, DoRothEA confidence D]; FOS [ENCODE-proximal, PAZAR, DoRothEA confidence D]